Proline degradation in Thermospira aquatica F1F22

Genome GCF_023525255.1 (Spirochaetota); 1 of 2 orthologous groups present.

- AdhE, Succinate-semialdehyde dehydrogenase (COG1012; EC 1.2.1.16): KDW03_RS05520 (WP_271436391.1, 488 aa)
Not found in this genome: PutA (COG0506)
